Pathway: Penicillin and cephalosporin biosynthesis - Microbacterium sp. No. 7
KEGG pathway mio00311
Organism: Microbacterium sp. No. 7 (Prokaryotes > Bacteria > Actinomycetota > Microbacterium)
The steps and any description are KEGG's general ones. This genome's genes are matched to them by orthology.
Class: Metabolism > Biosynthesis of other secondary metabolites

Penicillins (Penams) and cephalosporins (cephems) are beta-lactam antibiotics containing 6-aminopenicillanate (6-APA) and 7-aminocephalosporanate (7-ACA) nuclei, respectively. 6-APA and 7-ACA are key intermediates for a variety of semisynthetic penicillin and cephalosporin derivatives. Penicillins are produced only by fungi, while cephalosporins (including cephamycins) are produced by fungi and bacteria. Both antibiotics are synthesized from L-2-aminoadipate, L-cysteine and L-valine through a common pathway. It starts with the condensation of these three amino acids by the non-ribosomal peptide synthetase to form the tripeptide delta-(L-2-aminoadipyl)-L-cysteinyl-D-valine (ACV). The linear ACV tripeptide is then converted to bicyclic isopenicillin N by isopenicillin N synthase, in which the beta-lactam ring is formed. Isopenicillin N is the branch point of penicillin and cephalosporin pathways.

## Reactions
* Penicillin => 6-Aminopenicillanate. Penicillin + H2O <=> Carboxylate + 6-Aminopenicillanate (R02170, EC 3.5.1.11). Catalysed by penicillin G amidase: AOA12_00685.
* Penicillin => Penicilloic acid. Penicillin + H2O <=> Penicilloic acid (R06363, EC 3.5.2.6). Catalysed by beta-lactamase class A: AOA12_18635.
